Transport, Outer Membrane Porin in Photobacterium galatheae S2753
Subsystem of EMBL GEMs Photobacterium galatheae S2753, a genome-scale metabolic model of Photobacterium galatheae S2753. It holds 187 reactions and 7 genes.
The model file names no subsystems; reactions are grouped by the subsystem or pathway that their identifiers have in BiGG, VMH, KEGG or MetaCyc, so a group may be only a fragment of its pathway.

1. (R)-Propane-1,2-diol transport via diffusion (extracellular to periplasm)
   (R)-Propane-1,2-diol [extracellular space] ⇌ (R)-Propane-1,2-diol [periplasm]
   Genes: WP_036749932.1

2. 23cAMP transport via diffusion (extracellular to periplasm)
   2',3'-Cyclic AMP [extracellular space] ⇌ 2',3'-Cyclic AMP [periplasm]
   Genes: WP_036749932.1

3. 23cCMP transport via diffusion (extracellular to periplasm)
   2',3'-Cyclic CMP [extracellular space] ⇌ 2',3'-Cyclic CMP [periplasm]
   Genes: WP_036749932.1

4. 23cGMP transport via diffusion (extracellular to periplasm)
   2',3'-Cyclic GMP [extracellular space] ⇌ 2',3'-Cyclic GMP [periplasm]
   Genes: WP_036749932.1

5. 23cUMP transport via diffusion (extracellular to periplasm)
   2',3'-Cyclic UMP [extracellular space] ⇌ 2',3'-Cyclic UMP [periplasm]
   Genes: WP_036749932.1

6. Dihydroxyphenylacetaldehyde transport via diffusion (extracellular to periplasm)
   3,4-Dihydroxyphenylacetaldehyde [extracellular space] ⇌ 3,4-Dihydroxyphenylacetaldehyde [periplasm]
   Genes: WP_036749932.1

7. 3AMP transport via diffusion (extracellular to periplasm)
   3'-AMP [extracellular space] ⇌ 3'-AMP [periplasm]
   Genes: WP_036749932.1

8. 3CMP transport via diffusion (extracellular to periplasm)
   3'-cmp [extracellular space] ⇌ 3'-cmp [periplasm]
   Genes: WP_036749932.1

9. 3GMP transport via diffusion (extracellular to periplasm)
   3'-GMP [extracellular space] ⇌ 3'-GMP [periplasm]
   Genes: WP_036749932.1

10. 3-hydroxypropionate transport via diffusion (extracellular to periplasm)
   3-Hydroxypropanoate [extracellular space] ⇌ 3-Hydroxypropanoate [periplasm]
   Genes: WP_036749932.1

11. LalaDgluMdap (tripeptide) transport via diffusion (extracellular to periplasm)
   L-alanine-D-glutamate-meso-2,6-diaminoheptanedioate [extracellular space] ⇌ L-alanine-D-glutamate-meso-2,6-diaminoheptanedioate [periplasm]
   Genes: WP_036749932.1

12. 3UMP transport via diffusion (extracellular to periplasm)
   3'-UMP [extracellular space] ⇌ 3'-UMP [periplasm]
   Genes: WP_036749932.1

13. LalaDgluMdapDala (pentapeptide) transport via diffusion (extracellular to periplasm)
   L-alanine-D-glutamate-meso-2,6-diaminoheptanedioate-D-alanine [extracellular space] ⇌ L-alanine-D-glutamate-meso-2,6-diaminoheptanedioate-D-alanine [periplasm]
   Genes: WP_036749932.1

14. 4-aminobutyrate transport via diffusion (extracellular to periplasm)
   4-Aminobutanoate [extracellular space] ⇌ 4-Aminobutanoate [periplasm]
   Genes: WP_036749932.1

15. Acetaldehyde transport via diffusion (extracellular to periplasm)
   Acetaldehyde [extracellular space] ⇌ Acetaldehyde [periplasm]
   Genes: WP_036749932.1

16. N-acetyl-D-galactosamine 1-phosphate transport via diffusion (extracellular to periplasm)
   N-Acetyl-D-galactosamine 1-phosphate [extracellular space] ⇌ N-Acetyl-D-galactosamine 1-phosphate [periplasm]
   Genes: WP_036749932.1

17. N-acetyl-D-glucosamine 1-phosphate transport via diffusion (extracellular to periplasm)
   N-Acetyl-D-glucosamine 1-phosphate [extracellular space] ⇌ N-Acetyl-D-glucosamine 1-phosphate [periplasm]
   Genes: WP_036749932.1

18. N-Acetyl-D-glucosamine transport via diffusion (extracellular to periplasm)
   N-Acetyl-D-glucosamine [extracellular space] ⇌ N-Acetyl-D-glucosamine [periplasm]
   Genes: WP_036749932.1

19. O-Acetyl-L-serine transport via diffusion (extracellular to periplasm)
   O-Acetyl-L-serine [extracellular space] ⇌ O-Acetyl-L-serine [periplasm]
   Genes: WP_036749932.1

20. Acetate transport via diffusion (extracellular to periplasm)
   Acetate [extracellular space] ⇌ Acetate [periplasm]
   Genes: WP_036749932.1 or WP_036751244.1

21. Adenine transport via diffusion (extracellular to periplasm)
   Adenine [extracellular space] ⇌ Adenine [periplasm]
   Genes: WP_036749932.1

22. Agmatine transport via diffusion (extracellular to periplasm)
   Agmatine [extracellular space] ⇌ Agmatine [periplasm]
   Genes: WP_036749932.1

23. D-alanyl-D-alanine (DalaDala) transport via diffusion (extracellular to periplasm)
   D-Alanyl-D-alanine [extracellular space] ⇌ D-Alanyl-D-alanine [periplasm]
   Genes: WP_036749932.1

24. L-alanine transport via diffusion (extracellular to periplasm)
   L-Alanine [extracellular space] ⇌ L-Alanine [periplasm]
   Genes: WP_036749932.1

25. AMP transport via diffusion (extracellular to periplasm)
   AMP [extracellular space] ⇌ AMP [periplasm]
   Genes: WP_036749932.1

26. GlcNAc-anhMurNAc transport via diffusion (extracellular to periplasm)
   N-Acetyl-D-glucosamine(anhydrous)N-Acetylmuramic acid [extracellular space] ⇌ N-Acetyl-D-glucosamine(anhydrous)N-Acetylmuramic acid [periplasm]
   Genes: WP_036749932.1

27. L-arabinose transport via diffusion (extracellular to periplasm)
   L-Arabinose [extracellular space] ⇌ L-Arabinose [periplasm]
   Genes: WP_036749932.1

28. L-arginine transport via diffusion (extracellular to periplasm)
   L-Arginine [extracellular space] ⇌ L-Arginine [periplasm]
   Genes: WP_036749932.1

29. L-asparagine transport via diffusion (extracellular to periplasm)
   L-Asparagine [extracellular space] ⇌ L-Asparagine [periplasm]
   Genes: WP_036749932.1

30. Arsenite transport via diffusion (extracellular to periplasm)
   Arsenite [extracellular space] ⇌ Arsenite [periplasm]
   Genes: WP_036749932.1

31. L-aspartate transport via diffusion (extracellular to periplasm)
   L-Aspartate [extracellular space] ⇌ L-Aspartate [periplasm]
   Genes: WP_036749932.1

32. Butyrate transport via diffusion (extracellular to periplasm)
   Butyrate (n-C4:0) [extracellular space] ⇌ Butyrate (n-C4:0) [periplasm]
   Genes: WP_036749932.1 or WP_036751244.1

33. Calcium (Ca+2) transport via diffusion (extracellular to periplasm), EC 3.6.3.8
   Calcium [extracellular space] ⇌ Calcium [periplasm]
   Genes: WP_036749932.1 or WP_036751244.1

34. Cadmium (Cd+2) transport via diffusion (extracellular to periplasm)
   Cadmium [extracellular space] ⇌ Cadmium [periplasm]
   Genes: WP_036749932.1 or WP_036751244.1

35. L-Cysteinylglycine transport via diffusion (extracellular to periplasm)
   Cys-Gly [extracellular space] ⇌ Cys-Gly [periplasm]
   Genes: WP_036749932.1

36. Choline transport via diffusion (extracellular to periplasm)
   Choline [extracellular space] ⇌ Choline [periplasm]
   Genes: WP_036749932.1

37. Chitobiose transport via diffusion (extracellular to periplasm)
   N,N'-diacetylchitobiose [extracellular space] ⇌ N,N'-diacetylchitobiose [periplasm]
   Genes: WP_036749932.1

38. Cellobiose transport transport via diffusion extracellular to periplasm
   Cellobiose [extracellular space] ⇌ Cellobiose [periplasm]
   Genes: WP_036749932.1 or WP_036753485.1

39. Cellobiose transport via permease
   Cellobiose [periplasm] → Cellobiose [cytosol]

40. Chloride (Cl-1) transport via diffusion (extracellular to periplasm)
   Chloride [extracellular space] ⇌ Chloride [periplasm]
   Genes: WP_036749932.1 or WP_036751244.1

41. CMP transport via diffusion (extracellular to periplasm)
   CMP [extracellular space] ⇌ CMP [periplasm]
   Genes: WP_036749932.1

42. Chloramphenicol transport via diffusion (extracellular to periplasm)
   Chloramphenicol [extracellular space] ⇌ Chloramphenicol [periplasm]
   Genes: WP_036749932.1

43. CO2 transport via diffusion (extracellular to periplasm)
   CO2 [extracellular space] ⇌ CO2 [periplasm]
   Genes: WP_036749932.1 or WP_036751244.1

44. Cobalt (Co+2) transport via diffusion (extracellular to periplasm)
   Co2+ [extracellular space] ⇌ Co2+ [periplasm]
   Genes: WP_036749932.1 or WP_036751244.1

45. L-carnitine transport via diffusion (extracellular to periplasm)
   L-Carnitine [extracellular space] ⇌ L-Carnitine [periplasm]
   Genes: WP_036749932.1

46. Copper (Cu+2) transport via diffusion (extracellular to periplasm)
   Cu2+ [extracellular space] ⇌ Cu2+ [periplasm]
   Genes: WP_036749932.1 or WP_036751244.1

47. Cyanide transport via diffusion (extracellular to periplasm)
   Hydrogen cyanide [extracellular space] ⇌ Hydrogen cyanide [periplasm]
   Genes: WP_036749932.1

48. L-cysteine transport via diffusion (extracellular to periplasm)
   L-Cysteine [extracellular space] ⇌ L-Cysteine [periplasm]
   Genes: WP_036749932.1

49. Cytidine transport via diffusion (extracellular to periplasm)
   Cytidine [extracellular space] ⇌ Cytidine [periplasm]
   Genes: WP_036749932.1

50. D-Alanine transport via diffusion (extracellular to periplasm)
   D-Alanine [extracellular space] ⇌ D-Alanine [periplasm]
   Genes: WP_036749932.1

51. DAMP transport via diffusion (extracellular to periplasm)
   DAMP [extracellular space] ⇌ DAMP [periplasm]
   Genes: WP_036749932.1

52. D-arabinose transport via diffusion (extracellular to periplasm)
   D Arabinose [extracellular space] ⇌ D Arabinose [periplasm]
   Genes: WP_036749932.1 or WP_036753485.1

53. Decanoate transport via diffusion (extracellular to periplasm)
   Decanoate (n-C10:0) [extracellular space] ⇌ Decanoate (n-C10:0) [periplasm]
   Genes: WP_036749932.1

54. DCMP transport via diffusion (extracellular to periplasm)
   DCMP [extracellular space] ⇌ DCMP [periplasm]
   Genes: WP_036749932.1

55. 2-dehydro-3-deoxy-D-gluconate transport via diffusion (extracellular to periplasm)
   2-Dehydro-3-deoxy-D-gluconate [extracellular space] ⇌ 2-Dehydro-3-deoxy-D-gluconate [periplasm]
   Genes: WP_036749932.1

56. DGMP transport via diffusion (extracellular to periplasm)
   DGMP [extracellular space] ⇌ DGMP [periplasm]
   Genes: WP_036749932.1

57. Deoxyguanosine transport via diffusion (extracellular to periplasm)
   Deoxyguanosine [extracellular space] ⇌ Deoxyguanosine [periplasm]
   Genes: WP_036749932.1

58. DIMP transport via diffusion (extracellular to periplasm)
   DIMP [extracellular space] ⇌ DIMP [periplasm]
   Genes: WP_036749932.1

59. Deoxyinosine transport via diffusion (extracellular to periplasm)
   Deoxyinosine [extracellular space] ⇌ Deoxyinosine [periplasm]
   Genes: WP_036749932.1

60. Dimethyl sulfoxide transport via diffusion (extracellular to periplasm)
   Dimethyl sulfoxide [extracellular space] ⇌ Dimethyl sulfoxide [periplasm]
   Genes: WP_036749932.1

61. Dimethyl sulfide transport via diffusion (extracellular to periplasm)
   Dimethyl sulfide [extracellular space] ⇌ Dimethyl sulfide [periplasm]
   Genes: WP_036749932.1

62. Dopamine transport via diffusion (extracellular to periplasm)
   Dopamine [extracellular space] ⇌ Dopamine [periplasm]
   Genes: WP_036749932.1

63. Doxorubicin transport via diffusion (extracellular to periplasm)
   Doxorubicin [extracellular space] ⇌ Doxorubicin [periplasm]
   Genes: WP_036749932.1

64. DTMP transport via diffusion (extracellular to periplasm)
   DTMP [extracellular space] ⇌ DTMP [periplasm]
   Genes: WP_036749932.1

65. DUMP transport via diffusion (extracellular to periplasm)
   DUMP [extracellular space] ⇌ DUMP [periplasm]
   Genes: WP_036749932.1

66. Ethanolamine transport via diffusion (extracellular)
   Ethanolamine [extracellular space] ⇌ Ethanolamine [periplasm]
   Genes: WP_036749932.1

67. Ethanol transport via diffusion (extracellular to periplasm)
   Ethanol [extracellular space] ⇌ Ethanol [periplasm]
   Genes: WP_036749932.1 or WP_036751244.1

68. Formaldehyde transport via diffusion (extracellular to periplasm)
   Formaldehyde [extracellular space] ⇌ Formaldehyde [periplasm]
   Genes: WP_036749932.1

69. Iron (II) transport via diffusion (extracellular to periplasm)
   Fe2+ [extracellular space] ⇌ Fe2+ [periplasm]
   Genes: WP_036749932.1 or WP_036751244.1

70. Iron (III) transport via diffusion (extracellular to periplasm)
   Fe3+ [extracellular space] ⇌ Fe3+ [periplasm]
   Genes: WP_036749932.1 or WP_036751244.1

71. Ferrioxamine E transport via diffusion extracellular to periplasm
   Ferrioxamine-E [extracellular space] ⇌ Ferrioxamine-E [periplasm]

72. Formate transport via diffusion (extracellular to periplasm)
   Formate [extracellular space] ⇌ Formate [periplasm]
   Genes: WP_036749932.1 or WP_036751244.1

73. D-fructose transport via diffusion (extracellular to periplasm)
   D-Fructose [extracellular space] ⇌ D-Fructose [periplasm]
   Genes: WP_036749932.1

74. Fumarate transport via diffusion (extracellular to periplasm)
   Fumarate [extracellular space] ⇌ Fumarate [periplasm]
   Genes: WP_036749932.1

75. Fusidic acid transport via diffusion (extracellular to periplasm)
   Fusidic acid [extracellular space] ⇌ Fusidic acid [periplasm]
   Genes: WP_036749932.1

76. D-glucose 1-phosphate transport via diffusion
   D-Glucose 1-phosphate [extracellular space] ⇌ D-Glucose 1-phosphate [periplasm]
   Genes: WP_036749932.1

77. Glycero-3-phosphocholine transport via diffusion (extracellular to periplasm)
   Sn-Glycero-3-phosphocholine [extracellular space] ⇌ Sn-Glycero-3-phosphocholine [periplasm]
   Genes: WP_036749932.1

78. Glycero-3-phosphoethanolamine transport via diffusion (extracellular to periplasm)
   Sn-Glycero-3-phosphoethanolamine [extracellular space] ⇌ Sn-Glycero-3-phosphoethanolamine [periplasm]
   Genes: WP_036749932.1

79. Glycerophoglycerol transport via diffusion (extracellular to periplasm)
   Glycerophosphoglycerol [extracellular space] ⇌ Glycerophosphoglycerol [periplasm]
   Genes: WP_036749932.1

80. Glycero-3-phospho-1-inositol transport via diffusion (extracellular to periplasm)
   Sn-Glycero-3-phospho-1-inositol [extracellular space] ⇌ Sn-Glycero-3-phospho-1-inositol [periplasm]
   Genes: WP_036749932.1

81. Glycerophosphserine transport via diffusion (extracellular to periplasm)
   Glycerophosphoserine [extracellular space] ⇌ Glycerophosphoserine [periplasm]
   Genes: WP_036749932.1

82. D-galactose 1-phosphate transport via diffusion (extracellular to periplasm)
   Alpha-D-Galactose 1-phosphate [extracellular space] ⇌ Alpha-D-Galactose 1-phosphate [periplasm]
   Genes: WP_036749932.1

83. Galactitol transport via diffusion (extracellular to periplasm)
   Galactitol [extracellular space] ⇌ Galactitol [periplasm]
   Genes: WP_036749932.1

84. D-gluconate transport via diffusion (extracellular to periplasm)
   D-Gluconate [extracellular space] ⇌ D-Gluconate [periplasm]
   Genes: WP_036749932.1

85. Glucose transport via diffusion (extracellular to periplasm)
   D-Glucose [extracellular space] ⇌ D-Glucose [periplasm]
   Genes: WP_036749932.1 or WP_036754490.1

86. D-glucuronate 1-phosphate transport via diffusion (extracellular to periplasm)
   D-Glucuronate 1-phosphate [extracellular space] ⇌ D-Glucuronate 1-phosphate [periplasm]
   Genes: WP_036749932.1

87. D-glucuronat transport via diffusion (extracellular to periplasm)
   D-Glucuronate [extracellular space] ⇌ D-Glucuronate [periplasm]
   Genes: WP_036749932.1 or WP_036751244.1

88. L-glutamine transport via diffusion (extracellular to periplasm)
   L-Glutamine [extracellular space] ⇌ L-Glutamine [periplasm]
   Genes: WP_036749932.1

89. L-glutamate transport via diffusion (extracellular to periplasm)
   L-Glutamate [extracellular space] ⇌ L-Glutamate [periplasm]
   Genes: WP_036749932.1

90. Glyceraldehyde transport via diffusion (extracellular to periplasm)
   D-Glyceraldehyde [extracellular space] ⇌ D-Glyceraldehyde [periplasm]
   Genes: WP_036749932.1

91. Glycine betaine transport via diffusion (extracellular to periplasm)
   Glycine betaine [extracellular space] ⇌ Glycine betaine [periplasm]
   Genes: WP_036749932.1

92. Glycerol-2-phosphate transport via diffusion (extracellular to periplasm)
   Glycerol 2-phosphate [extracellular space] ⇌ Glycerol 2-phosphate [periplasm]
   Genes: WP_036749932.1

93. Glycerol-3-phosphate transport via diffusion (extracellular to periplasm)
   Glycerol 3-phosphate [extracellular space] ⇌ Glycerol 3-phosphate [periplasm]
   Genes: WP_036749932.1

94. Glycolate transport via diffusion (extracellular to periplasm)
   Glycolate [extracellular space] ⇌ Glycolate [periplasm]
   Genes: WP_036749932.1

95. Glycerol transport via diffusion (extracellular to periplasm)
   Glycerol [extracellular space] ⇌ Glycerol [periplasm]
   Genes: WP_036749932.1 or WP_036751244.1

96. Glycine transport via diffusion (extracellular to periplasm)
   Glycine [extracellular space] ⇌ Glycine [periplasm]
   Genes: WP_036749932.1

97. GMP transport via diffusion (extracellular to periplasm)
   GMP [extracellular space] ⇌ GMP [periplasm]
   Genes: WP_036749932.1

98. Guanosine transport via diffusion (extracellular to periplasm)
   Guanosine [extracellular space] ⇌ Guanosine [periplasm]
   Genes: WP_036749932.1

99. Glutathione transport via diffusion (extracellular to periplasm)
   Reduced glutathione [extracellular space] ⇌ Reduced glutathione [periplasm]
   Genes: WP_036749932.1

100. Hydrogen peroxide transport via diffusion (external)
   Hydrogen peroxide [extracellular space] ⇌ Hydrogen peroxide [periplasm]
   Genes: WP_036749932.1

101. H2O transport via diffusion (extracellular to periplasm)
   H2O [extracellular space] ⇌ H2O [periplasm]
   Genes: WP_036749932.1 or WP_036751244.1 or WP_036756734.1 or WP_051641799.1 (can also be spontaneous)

102. H2s transport via diffusion (extracellular to periplasm)
   Hydrogen sulfide [extracellular space] ⇌ Hydrogen sulfide [periplasm]
   Genes: WP_036749932.1

103. Hydrogen transport via diffusion (extracellular to periplasm)
   H2 [extracellular space] ⇌ H2 [periplasm]
   Genes: WP_036749932.1 or WP_036751244.1

104. 3-hydroxycinnamic acid transport via diffusion (extracellular to periplasm)
   3-hydroxycinnamic acid [extracellular space] ⇌ 3-hydroxycinnamic acid [periplasm]
   Genes: WP_036749932.1

105. Mercury (Hg+2) transport via diffusion (extracellular to periplasm)
   Hg2+ [extracellular space] ⇌ Hg2+ [periplasm]
   Genes: WP_036749932.1

106. L-histidine transport via diffusion (extracellular to periplasm)
   L-Histidine [extracellular space] ⇌ L-Histidine [periplasm]
   Genes: WP_036749932.1

107. L-homoserine transport via diffusion (extracellular to periplasm)
   L-Homoserine [extracellular space] ⇌ L-Homoserine [periplasm]
   Genes: WP_036749932.1

108. 3-(3-hydroxyphenyl)propionate transport via diffusion (extracellular to periplasm)
   3-(3-hydroxy-phenyl)propionate [extracellular space] ⇌ 3-(3-hydroxy-phenyl)propionate [periplasm]
   Genes: WP_036749932.1

109. Proton transport via diffusion (extracellular to periplasm)
   H+ [extracellular space] ⇌ H+ [periplasm]
   Genes: WP_036749932.1 or WP_036751244.1

110. Hexanoate transport via diffusion (extracellular to periplasm)
   Hexanoate (n-C6:0) [extracellular space] ⇌ Hexanoate (n-C6:0) [periplasm]
   Genes: WP_036749932.1

111. Hypoxanthine transport via diffusion (extracellular to periplasm)
   Hypoxanthine [extracellular space] ⇌ Hypoxanthine [periplasm]
   Genes: WP_036749932.1 or WP_036751244.1

112. L-isoleucine transport via diffusion (extracellular to periplasm)
   L-Isoleucine [extracellular space] ⇌ L-Isoleucine [periplasm]
   Genes: WP_036749932.1 or WP_036751244.1

113. IMP transport via diffusion (extracellular to periplasm)
   IMP [extracellular space] ⇌ IMP [periplasm]
   Genes: WP_036749932.1

114. Indole transport via diffusion (extracellular to periplasm)
   Indole [extracellular space] ⇌ Indole [periplasm]
   Genes: WP_036749932.1

115. Inositol transport via diffusion (extracellular to periplasm)
   Myo-Inositol [extracellular space] ⇌ Myo-Inositol [periplasm]
   Genes: WP_036749932.1

116. Potassium transport via diffusion (extracellular to periplasm)
   Potassium [extracellular space] ⇌ Potassium [periplasm]
   Genes: WP_036749932.1 or WP_036751244.1

117. L-alanyl-L-glutamate transport via diffusion (extracellular to periplasm)
   L-alanine-L-glutamate [extracellular space] ⇌ L-alanine-L-glutamate [periplasm]
   Genes: WP_036749932.1

118. Lactose transport via diffusion (extracellular to periplasm)
   Lactose [extracellular space] ⇌ Lactose [periplasm]
   Genes: WP_036749932.1

119. L-leucine transport via diffusion (extracellular to periplasm)
   L-Leucine [extracellular space] ⇌ L-Leucine [periplasm]
   Genes: WP_036749932.1 or WP_036751244.1

120. L-lactate transport via diffusion (extracellular to periplasm)
   L-Lactate [extracellular space] ⇌ L-Lactate [periplasm]
   Genes: WP_036749932.1

121. L-lysine transport via diffusion (extracellular to periplasm)
   L-Lysine [extracellular space] ⇌ L-Lysine [periplasm]
   Genes: WP_036749932.1 or WP_036751244.1

122. Malate transport via diffusion (extracellular to periplasm)
   L-Malate [extracellular space] ⇌ L-Malate [periplasm]
   Genes: WP_036749932.1

123. Melibiose transport via diffusion (extracellular to periplasm)
   Melibiose [extracellular space] ⇌ Melibiose [periplasm]
   Genes: WP_036749932.1

124. Methanol transport via diffusion (extracellular to periplasm)
   Methanol [extracellular space] ⇌ Methanol [periplasm]
   Genes: WP_036749932.1 or WP_036751244.1

125. L-methionine transport via diffusion (extracellular to periplasm)
   L-Methionine [extracellular space] ⇌ L-Methionine [periplasm]
   Genes: WP_036749932.1

126. Magnesium (Mg+2) transport via diffusion (extracellular to periplasm)
   Magnesium [extracellular space] ⇌ Magnesium [periplasm]
   Genes: WP_036749932.1 or WP_036751244.1

127. Minocycline transport via diffusion (extracellular to periplasm)
   Minocycline [extracellular space] ⇌ Minocycline [periplasm]
   Genes: WP_036749932.1

128. Manganese (Mn+2) transport via diffusion (extracellular to periplasm)
   Mn2+ [extracellular space] ⇌ Mn2+ [periplasm]
   Genes: WP_036749932.1 or WP_036751244.1

129. Molybdate transport via diffusion (extracellular to periplasm)
   Molybdate [extracellular space] ⇌ Molybdate [periplasm]
   Genes: WP_036749932.1 or WP_036751244.1

130. Nitrious oxide transport via diffusion (extracellular to periplasm)
   Nitrous oxide [extracellular space] ⇌ Nitrous oxide [periplasm]
   Genes: WP_036749932.1

131. Nicotinic acid transport via diffusion (extracellular to periplasm)
   Nicotinate [extracellular space] ⇌ Nicotinate [periplasm]
   Genes: WP_036749932.1

132. Sodium transport via diffusion (extracellular to periplasm)
   Sodium [extracellular space] ⇌ Sodium [periplasm]
   Genes: WP_036749932.1 or WP_036751244.1

133. Ammonia transport via diffusion (extracellular to periplasm)
   Ammonium [extracellular space] ⇌ Ammonium [periplasm]
   Genes: WP_036749932.1 or WP_036751244.1 (can also be spontaneous)

134. Nickel transport via diffusion (extracellular to periplasm)
   Nickel [extracellular space] ⇌ Nickel [periplasm]
   Genes: WP_036749932.1 or WP_036751244.1

135. NMN transport via diffusion (extracellular to periplasm)
   NMN [extracellular space] ⇌ NMN [periplasm]
   Genes: WP_036749932.1

136. Nitrite transport via diffusion (extracellular to periplasm)
   Nitrite [extracellular space] ⇌ Nitrite [periplasm]
   Genes: WP_036749932.1 or WP_036751244.1

137. Nitrate transport via diffusion (extracellular to periplasm)
   Nitrate [extracellular space] ⇌ Nitrate [periplasm]
   Genes: WP_036749932.1 or WP_036751244.1

138. Nitric oxide transport via diffusion (extracellular to periplasm)
   Nitric oxide [extracellular space] ⇌ Nitric oxide [periplasm]
   Genes: WP_036749932.1

139. Oxygen transport via diffusion (extracellular to periplasm)
   O2 [extracellular space] ⇌ O2 [periplasm]
   Genes: WP_036749932.1

140. Octanoate transport via diffusion (extracellular to periplasm)
   Octanoate (n-C8:0) [extracellular space] ⇌ Octanoate (n-C8:0) [periplasm]
   Genes: WP_036749932.1

141. Ornithine transport via diffusion (extracellular to periplasm)
   Ornithine [extracellular space] ⇌ Ornithine [periplasm]
   Genes: WP_036749932.1

142. Phenethylacetaldehyde transport via diffusion (extracellular to periplasm)
   Phenylacetaldehyde [extracellular space] ⇌ Phenylacetaldehyde [periplasm]
   Genes: WP_036749932.1

143. Phosphate transport via diffusion (extracellular to periplasm)
   Phosphate [extracellular space] ⇌ Phosphate [periplasm]
   Genes: WP_036749932.1 or WP_036751244.1

144. Pantothenate transport via diffusion (extracellular to periplasm)
   (R)-Pantothenate [extracellular space] ⇌ (R)-Pantothenate [periplasm]
   Genes: WP_036749932.1

145. Propanal transport via diffusion (extracellular to periplasm)
   Propanal [extracellular space] ⇌ Propanal [periplasm]
   Genes: WP_036749932.1

146. Propionate transport via diffusion
   Propionate (n-C3:0) [extracellular space] ⇌ Propionate (n-C3:0) [periplasm]
   Genes: WP_036749932.1 or WP_036751244.1

147. 3-phenylpropionate transport via diffusion (extracellular to periplasm)
   Phenylpropanoate [extracellular space] ⇌ Phenylpropanoate [periplasm]
   Genes: WP_036749932.1

148. L-Prolinylglycine transport via diffusion (extracellular to periplasm)
   L-Prolinylglycine [extracellular space] ⇌ L-Prolinylglycine [periplasm]
   Genes: WP_036749932.1

149. L-proline transport via diffusion (extracellular to periplasm)
   L-Proline [extracellular space] ⇌ L-Proline [periplasm]
   Genes: WP_036749932.1

150. Putrescine transport via diffusion (extracellular to periplasm)
   Putrescine [extracellular space] ⇌ Putrescine [periplasm]
   Genes: WP_036749932.1

151. Pyridoxine transport via diffusion (extracellular)
   Pyridoxine [extracellular space] ⇌ Pyridoxine [periplasm]
   Genes: WP_036749932.1

152. Pyruvate transport via diffusion (extracellular to periplasm)
   Pyruvate [extracellular space] ⇌ Pyruvate [periplasm]
   Genes: WP_036749932.1 or WP_036751244.1

153. Quinate transport via diffusion (extracellular to periplasm)
   Quinate [extracellular space] ⇌ Quinate [periplasm]
   Genes: WP_036749932.1

154. Raffinose transport transport via diffusion extracellular to periplasm
   Raffinose [extracellular space] ⇌ Raffinose [periplasm]
   Genes: WP_036749932.1 or WP_036753485.1

155. Ribose transport via diffusion (extracellular to periplasm)
   D-Ribose [extracellular space] ⇌ D-Ribose [periplasm]
   Genes: WP_036749932.1

156. L-serine transport via diffusion (extracellular to periplasm)
   L-Serine [extracellular space] ⇌ L-Serine [periplasm]
   Genes: WP_036749932.1

157. Sulfite transport via diffusion (extracellular to periplasm)
   Sulfite [extracellular space] ⇌ Sulfite [periplasm]
   Genes: WP_036749932.1 or WP_036751244.1

158. Sulfate transport via diffusion (extracellular to periplasm)
   Sulfate [extracellular space] ⇌ Sulfate [periplasm]
   Genes: WP_036749932.1 or WP_036751244.1

159. Spermidine transport via diffusion (extracellular to periplasm)
   Spermidine [extracellular space] ⇌ Spermidine [periplasm]
   Genes: WP_036749932.1

160. Succinate transport via diffusion (extracellular to periplasm)
   Succinate [extracellular space] ⇌ Succinate [periplasm]
   Genes: WP_036749932.1

161. Sucrose transport transport via diffusion (extracellular to periplasm)
   Sucrose [extracellular space] ⇌ Sucrose [periplasm]
   Genes: WP_036749932.1

162. Sucrose transport via permease
   Sucrose [periplasm] → Sucrose [cytosol]
   Genes: WP_036752687.1

163. D-tartrate transport via diffusion (extracellular to periplasm)
   D-tartrate [extracellular space] ⇌ D-tartrate [periplasm]
   Genes: WP_036749932.1

164. Taurine transport via diffusion (extracellular to periplasm)
   Taurine [extracellular space] ⇌ Taurine [periplasm]
   Genes: WP_036749932.1 or WP_036751244.1

165. Thiocyanate transport via diffusion (extracellular to periplasm)
   Thiocyanate [extracellular space] ⇌ Thiocyanate [periplasm]
   Genes: WP_036749932.1

166. Thymidine transport via diffusion (extracellular to periplasm)
   Thymidine [extracellular space] ⇌ Thymidine [periplasm]
   Genes: WP_036749932.1

167. Thiamine transport via diffusion (extracellular to periplasm)
   Thiamin [extracellular space] ⇌ Thiamin [periplasm]
   Genes: WP_036749932.1

168. L-threonine transport via diffusion (extracellular to periplasm)
   L-Threonine [extracellular space] ⇌ L-Threonine [periplasm]
   Genes: WP_036749932.1

169. Trimethylamine N-oxide transport via diffusion (extracellular to periplasm)
   Trimethylamine N-oxide [extracellular space] ⇌ Trimethylamine N-oxide [periplasm]
   Genes: WP_036749932.1

170. Trimethylamine transport via diffusion (extracellular to periplasm)
   Trimethylamine [extracellular space] ⇌ Trimethylamine [periplasm]
   Genes: WP_036749932.1

171. Trehalose transport via diffusion (extracellular to periplasm)
   Trehalose [extracellular space] ⇌ Trehalose [periplasm]
   Genes: WP_036749932.1

172. L-tryptophan transport via diffusion (extracellular to periplasm)
   L-Tryptophan [extracellular space] ⇌ L-Tryptophan [periplasm]
   Genes: WP_036749932.1

173. Thiosulfate transport via diffusion (extracellular to periplasm)
   Thiosulfate [extracellular space] ⇌ Thiosulfate [periplasm]
   Genes: WP_036749932.1 or WP_036751244.1

174. Tetracycline transport via diffusion (extracellular to periplasm)
   Tetracycline [extracellular space] ⇌ Tetracycline [periplasm]
   Genes: WP_036749932.1

175. L-tyrosine transport via diffusion (extracellular to periplasm)
   L-Tyrosine [extracellular space] ⇌ L-Tyrosine [periplasm]
   Genes: WP_036749932.1

176. UDP-N-acetyl-D-glucosamine transport via diffusion (extracellular to periplasm)
   UDP-N-acetyl-D-glucosamine [extracellular space] ⇌ UDP-N-acetyl-D-glucosamine [periplasm]
   Genes: WP_036749932.1

177. UDP-N-acetyl-D-galactosamine transport via diffusion (extracellular to periplasm)
   UDP-N-acetyl-D-galactosamine [extracellular space] ⇌ UDP-N-acetyl-D-galactosamine [periplasm]
   Genes: WP_036749932.1

178. UDPgalactose transport via diffusion (extracellular to periplasm)
   UDPgalactose [extracellular space] ⇌ UDPgalactose [periplasm]
   Genes: WP_036749932.1

179. UDP-D-glucuronate transport via diffusion (extracellular to periplasm)
   UDP-D-glucuronate [extracellular space] ⇌ UDP-D-glucuronate [periplasm]
   Genes: WP_036749932.1

180. UDPglucose transport via diffusion (extracellular to periplasm)
   UDPglucose [extracellular space] ⇌ UDPglucose [periplasm]
   Genes: WP_036749932.1

181. UMP transport via diffusion (extracellular to periplasm)
   UMP [extracellular space] ⇌ UMP [periplasm]
   Genes: WP_036749932.1

182. Urea transport via diffusion (extracellular to periplasm)
   Urea [extracellular space] ⇌ Urea [periplasm]
   Genes: WP_036749932.1

183. L-valine transport via diffusion (extracellular to periplasm)
   L-Valine [extracellular space] ⇌ L-Valine [periplasm]
   Genes: WP_036749932.1 or WP_036751244.1

184. Xanthine transport via diffusion (extracellular to periplasm)
   Xanthine [extracellular space] ⇌ Xanthine [periplasm]
   Genes: WP_036749932.1

185. XMP transport via diffusion (extracellular to periplasm)
   Xanthosine 5'-phosphate [extracellular space] ⇌ Xanthosine 5'-phosphate [periplasm]
   Genes: WP_036749932.1

186. Xanthosine transport via diffusion (extracellular to periplasm)
   Xanthosine [extracellular space] ⇌ Xanthosine [periplasm]
   Genes: WP_036749932.1

187. Zinc (Zn+2) transport via diffusion (extracellular to periplasm)
   Zinc [extracellular space] ⇌ Zinc [periplasm]
   Genes: WP_036749932.1 or WP_036751244.1